Peptidoglycan biosynthesis in Actinoplanes xinjiangensis

Class: Cell wall biogenesis. Proteins placed by automatic annotation (unreviewed entries).

Member: D-alanine--D-alanine ligase (EC 6.3.2.4). Genes: ddl (BC793_13970, A0A316EIX0), ddl (BC793_11540, A0A316F8Z7), ddl (BC793_103263, A0A316FNC6)
  2 D-alanine + ATP = D-alanyl-D-alanine + ADP + phosphate + H(+) [RHEA:11224]
Member: UDP-N-acetylmuramate dehydrogenase (EC 1.3.1.98). Genes: murB (BC793_1295, A0A316EP61)
  UDP-N-acetyl-alpha-D-muramate + NADP(+) = UDP-N-acetyl-3-O-(1-carboxyvinyl)-alpha-D-glucosamine + NADPH + H(+) [RHEA:12248]
Member: UDP-N-acetylglucosamine 1-carboxyvinyltransferase (EC 2.5.1.7). Genes: murA (BC793_103374, A0A316FPH8), murA (BC793_104322, A0A316G5D9)
  phosphoenolpyruvate + UDP-N-acetyl-alpha-D-glucosamine = UDP-N-acetyl-3-O-(1-carboxyvinyl)-alpha-D-glucosamine + phosphate [RHEA:18681]
Member: UDP-N-acetylmuramate--L-alanine ligase (EC 6.3.2.8). Genes: murC (BC793_104441, A0A316FNI2)
  UDP-N-acetyl-alpha-D-muramate + L-alanine + ATP = UDP-N-acetyl-alpha-D-muramoyl-L-alanine + ADP + phosphate + H(+) [RHEA:23372]
Member: UDP-N-acetylmuramoyl-L-alanyl-D-glutamate--2,6-diaminopimelate ligase (EC 6.3.2.13). Genes: murE (BC793_104436, A0A316FPZ0)
  UDP-N-acetyl-alpha-D-muramoyl-L-alanyl-D-glutamate + meso-2,6-diaminopimelate + ATP = UDP-N-acetyl-alpha-D-muramoyl-L-alanyl-gamma-D-glutamyl-meso-2,6-diaminopimelate + ADP + phosphate + H(+) [RHEA:23676]
Member: UDP-N-acetylmuramoyl-tripeptide--D-alanyl-D-alanine ligase (EC 6.3.2.10). Genes: murF (BC793_104437, A0A316FLG3)
  D-alanyl-D-alanine + UDP-N-acetyl-alpha-D-muramoyl-L-alanyl-gamma-D-glutamyl-meso-2,6-diaminopimelate + ATP = UDP-N-acetyl-alpha-D-muramoyl-L-alanyl-gamma-D-glutamyl-meso-2,6-diaminopimeloyl-D-alanyl-D-alanine + ADP + phosphate + H(+) [RHEA:28374]
Member: phospho-N-acetylmuramoyl-pentapeptide-transferase (EC 2.7.8.13). Genes: mraY (BC793_11352, A0A316FAL2), mraY (BC793_104438, A0A316FNS7)
  UDP-N-acetyl-alpha-D-muramoyl-L-alanyl-gamma-D-glutamyl-meso-2,6-diaminopimeloyl-D-alanyl-D-alanine + di-trans,octa-cis-undecaprenyl phosphate = di-trans,octa-cis-undecaprenyl diphospho-N-acetyl-alpha-D-muramoyl-L-alanyl-D-glutamyl-meso-2,6-diaminopimeloyl-D-alanyl-D-alanine + UMP [RHEA:28386]
Member: undecaprenyldiphospho-muramoylpentapeptide beta-N-acetylglucosaminyltransferase (EC 2.4.1.227). Genes: murG (BC793_107329, A0A316FH22), murG (BC793_104440, A0A316FM22)
  di-trans,octa-cis-undecaprenyl diphospho-N-acetyl-alpha-D-muramoyl-L-alanyl-D-glutamyl-meso-2,6-diaminopimeloyl-D-alanyl-D-alanine + UDP-N-acetyl-alpha-D-glucosamine = di-trans,octa-cis-undecaprenyl diphospho-[N-acetyl-alpha-D-glucosaminyl-(1->4)]-N-acetyl-alpha-D-muramoyl-L-alanyl-D-glutamyl-meso-2,6-diaminopimeloyl-D-alanyl-D-alanine + UDP + H(+) [RHEA:31227]
Member: lipid II isoglutaminyl synthase (glutamine-hydrolyzing) (EC 6.3.5.13); glutaminase (EC 3.5.1.2). Genes: gatD (BC793_104427, A0A316FNR7)
  beta-D-GlcNAc-(1->4)-Mur2Ac(oyl-L-Ala-gamma-D-Glu-L-Lys-D-Ala-D-Ala)-di-trans,octa-cis-undecaprenyl diphosphate + L-glutamine + ATP + H2O = beta-D-GlcNAc-(1->4)-Mur2Ac(oyl-L-Ala-D-isoglutaminyl-L-Lys-D-Ala-D-Ala)-di-trans,octa-cis-undecaprenyl diphosphate + L-glutamate + ADP + phosphate + H(+) [RHEA:57928]
  L-glutamine + H2O = L-glutamate + NH4(+) [RHEA:15889]
Member: lipid II isoglutaminyl synthase (glutamine-hydrolyzing) (EC 6.3.5.13). Genes: murT (BC793_104428, A0A316FNB6)
  beta-D-GlcNAc-(1->4)-Mur2Ac(oyl-L-Ala-gamma-D-Glu-L-Lys-D-Ala-D-Ala)-di-trans,octa-cis-undecaprenyl diphosphate + L-glutamine + ATP + H2O = beta-D-GlcNAc-(1->4)-Mur2Ac(oyl-L-Ala-D-isoglutaminyl-L-Lys-D-Ala-D-Ala)-di-trans,octa-cis-undecaprenyl diphosphate + L-glutamate + ADP + phosphate + H(+) [RHEA:57928]
  beta-D-GlcNAc-(1->4)-Mur2Ac(oyl-L-Ala-gamma-D-O-P-Glu-L-Lys-D-Ala-D-Ala)-di-trans,octa-cis-undecaprenyl diphosphate + NH4(+) = beta-D-GlcNAc-(1->4)-Mur2Ac(oyl-L-Ala-D-isoglutaminyl-L-Lys-D-Ala-D-Ala)-di-trans,octa-cis-undecaprenyl diphosphate + phosphate + H(+) [RHEA:57932]
  beta-D-GlcNAc-(1->4)-Mur2Ac(oyl-L-Ala-gamma-D-Glu-L-Lys-D-Ala-D-Ala)-di-trans,octa-cis-undecaprenyl diphosphate + ATP = beta-D-GlcNAc-(1->4)-Mur2Ac(oyl-L-Ala-gamma-D-O-P-Glu-L-Lys-D-Ala-D-Ala)-di-trans,octa-cis-undecaprenyl diphosphate + ADP [RHEA:59488]
Member: UDP-N-acetyl-alpha-D-muramoyl-L-alanyl-L-glutamate epimerase (EC 5.1.1.23). Genes: murL (BC793_1506, A0A316EEK5)
  UDP-N-acetyl-alpha-D-muramoyl-L-alanyl-L-glutamate + ATP + H2O = UDP-N-acetyl-alpha-D-muramoyl-L-alanyl-D-glutamate + AMP + diphosphate + H(+) [RHEA:58812]
Member: UDP-N-acetylmuramoyl-L-alanine--L-glutamate ligase (EC 6.3.2.53). Genes: murD2 (BC793_1507, A0A316EH37)
  UDP-N-acetyl-alpha-D-muramoyl-L-alanine + L-glutamate + ATP = UDP-N-acetyl-alpha-D-muramoyl-L-alanyl-L-glutamate + ADP + phosphate + H(+) [RHEA:58816]
Other members. Genes: BC793_14622 (A0A316EI79), BC793_116134 (A0A316F5W9), BC793_11926 (A0A316F603), murE (BC793_12172, A0A316F6W2), BC793_110112 (A0A316FB85), BC793_11251 (A0A316FBC8), BC793_110113 (A0A316FDI1), BC793_101254 (A0A316FVY3)
